Organism: Solitalea longa. Proteins placed by automatic annotation (unreviewed entries).

Member: phosphatidylglycerol--prolipoprotein diacylglyceryl transferase (EC 2.5.1.145). Genes: lgt (C3K47_14100, A0A2S4ZZY6), lgt (C3K47_10770, A0A2S5A0X2)
  L-cysteinyl-[prolipoprotein] + a 1,2-diacyl-sn-glycero-3-phospho-(1'-sn-glycerol) = an S-1,2-diacyl-sn-glyceryl-L-cysteinyl-[prolipoprotein] + sn-glycerol 1-phosphate + H(+) [RHEA:56712]

Pathway: lipoprotein biosynthesis (diacylglyceryl transfer) (protein modification) in Solitalea longa.
